A KEGG organism pathway
Organism: Daphnia pulex (common water flea) (Eukaryotes > Animals > other Arthropods > Crustaceans)
The steps and any description are KEGG's general ones. This genome's genes are matched to them by orthology.

[Reaction sequence 1]
(1) Dimethylallyl diphosphate + Isopentenyl diphosphate => Geranyl diphosphate. Dimethylallyl diphosphate + Isopentenyl diphosphate <=> Diphosphate + Geranyl diphosphate (R01658, EC 2.5.1.1). Catalysed by farnesyl diphosphate synthase: DAPPUDRAFT_313317; geranylgeranyl diphosphate synthase, type III: DAPPUDRAFT_305827.
(2) Geranyl diphosphate + Isopentenyl diphosphate => trans,trans-Farnesyl diphosphate. Geranyl diphosphate + Isopentenyl diphosphate <=> Diphosphate + trans,trans-Farnesyl diphosphate (R02003, EC 2.5.1.10). Catalysed by farnesyl diphosphate synthase: DAPPUDRAFT_313317; geranylgeranyl diphosphate synthase, type III: DAPPUDRAFT_305827.
(3) trans,trans-Farnesyl diphosphate + Isopentenyl diphosphate => Geranylgeranyl diphosphate. trans,trans-Farnesyl diphosphate + Isopentenyl diphosphate <=> Diphosphate + Geranylgeranyl diphosphate (R02061, EC 2.5.1.29). Catalysed by geranylgeranyl diphosphate synthase, type III: DAPPUDRAFT_305827.

[Reaction sequence 2 (genes listed for only part of it)]
(1) Acetyl-CoA <=> Acetoacetyl-CoA. 2 Acetyl-CoA <=> CoA + Acetoacetyl-CoA (R00238, EC 2.3.1.9). Catalysed by acetyl-CoA C-acetyltransferase: DAPPUDRAFT_228205, DAPPUDRAFT_305699.
(2) Acetoacetyl-CoA + Acetyl-CoA => (S)-3-Hydroxy-3-methylglutaryl-CoA. (S)-3-Hydroxy-3-methylglutaryl-CoA + CoA <=> Acetyl-CoA + H2O + Acetoacetyl-CoA (R01978, EC 2.3.3.10). Catalysed by hydroxymethylglutaryl-CoA synthase: DAPPUDRAFT_304262, DAPPUDRAFT_304264, DAPPUDRAFT_319632.
(3) (S)-3-Hydroxy-3-methylglutaryl-CoA => (R)-Mevalonate. (R)-Mevalonate + CoA + 2 NADP+ <=> (S)-3-Hydroxy-3-methylglutaryl-CoA + 2 NADPH + 2 H+ (R02082, EC 1.1.1.34). Catalysed by hydroxymethylglutaryl-CoA reductase (NADPH): Hmgcr (DAPPUDRAFT_346929).
(4) (R)-Mevalonate => (R)-5-Phosphomevalonate. Reaction R02245. No gene is listed for this step.
(5) (R)-5-Phosphomevalonate => (R)-5-Diphosphomevalonate. ATP + (R)-5-Phosphomevalonate <=> ADP + (R)-5-Diphosphomevalonate (R03245, EC 2.7.4.2). Catalysed by phosphomevalonate kinase: DAPPUDRAFT_215326.
(6) (R)-5-Diphosphomevalonate => Isopentenyl diphosphate. ATP + (R)-5-Diphosphomevalonate <=> ADP + Orthophosphate + Isopentenyl diphosphate + CO2 (R01121, EC 4.1.1.33). Catalysed by diphosphomevalonate decarboxylase: DAPPUDRAFT_301631.
(7) Isopentenyl diphosphate <=> Dimethylallyl diphosphate (R01123, EC 5.3.3.2). Catalysed by isopentenyl-diphosphate Delta-isomerase: DAPPUDRAFT_45860.

[Further reactions]
* trans,trans-Farnesyl diphosphate => ditrans,polycis-Polyprenyl diphosphate. trans,trans-Farnesyl diphosphate + n Isopentenyl diphosphate <=> ditrans,polycis-Polyprenyl diphosphate + n Diphosphate (R05556, EC 2.5.1.87). Catalysed by ditrans,polycis-polyprenyl diphosphate synthase: DAPPUDRAFT_189103.
* trans,trans-Farnesyl diphosphate => all-trans-Decaprenyl diphosphate. trans,trans-Farnesyl diphosphate + 7 Isopentenyl diphosphate <=> all-trans-Decaprenyl diphosphate + 7 Diphosphate (R09249, EC 2.5.1.91). Catalysed by decaprenyl-diphosphate synthase subunit 1: DAPPUDRAFT_223125, DAPPUDRAFT_303672, DAPPUDRAFT_318059, DAPPUDRAFT_47316; decaprenyl-diphosphate synthase subunit 2: DAPPUDRAFT_194691, DAPPUDRAFT_99962.
* trans,trans-Farnesyl diphosphate => S-Farnesyl protein. trans,trans-Farnesyl diphosphate + Protein-cysteine <=> S-Farnesyl protein + Diphosphate (R09844, EC 2.5.1.58). Catalysed by protein farnesyltransferase subunit beta: DAPPUDRAFT_194107; protein farnesyltransferase/geranylgeranyltransferase type-1 subunit alpha: DAPPUDRAFT_209281.
* S-Farnesyl protein => Protein C-terminal S-farnesyl-L-cysteine. S-Farnesyl protein + H2O <=> Protein C-terminal S-farnesyl-L-cysteine + Peptide (R09845, EC 3.4.24.84). Catalysed by STE24 endopeptidase: DAPPUDRAFT_308569; intramembrane prenyl-peptidase: DAPPUDRAFT_188721.
* Protein C-terminal S-farnesyl-L-cysteine => Protein C-terminal S-farnesyl-L-cysteine methyl ester. S-Adenosyl-L-methionine + Protein C-terminal S-farnesyl-L-cysteine <=> S-Adenosyl-L-homocysteine + Protein C-terminal S-farnesyl-L-cysteine methyl ester (R04496, EC 2.1.1.100). Catalysed by protein-S-isoprenylcysteine O-methyltransferase: DAPPUDRAFT_300937.
* Farnesylcysteine => 2-trans,6-trans-Farnesal. Farnesylcysteine + Oxygen + H2O <=> 2-trans,6-trans-Farnesal + L-Cysteine + Hydrogen peroxide (R09562, EC 1.8.3.5, 1.8.3.6). Catalysed by prenylcysteine oxidase / farnesylcysteine lyase: DAPPUDRAFT_269767, DAPPUDRAFT_304769, DAPPUDRAFT_95738.

This pathway is Terpenoid backbone biosynthesis - Daphnia pulex (common water flea).
KEGG pathway dpx00900
Class: Metabolism > Metabolism of terpenoids and polyketides

[Modules complete in this genome]
* C10-C20 isoprenoid biosynthesis, non-plant eukaryotes (M00367)
